Na+-translocating NADH dehydrogenase in Flaviramulus BrNp1-15

Genome GCF_022259695.1 (Bacteroidota); 6 of 7 orthologous groups present.

- NqrA, Na+-transporting NADH:ubiquinone oxidoreductase, subunit NqrA (COG1726; EC 7.2.1.1): MBM09_RS05545 (WP_238675851.1, 450 aa)
- NqrB, Na+-transporting NADH:ubiquinone oxidoreductase, subunit NqrB (COG1805; EC 7.2.1.1): MBM09_RS05550 (WP_238675852.1, 407 aa)
- NqrC, Na+-transporting NADH:ubiquinone oxidoreductase, subunit NqrC (COG2869; EC 7.2.1.1): MBM09_RS05555 (WP_238675853.1, 248 aa)
- NqrD, Na+-transporting NADH:ubiquinone oxidoreductase, subunit NqrD (COG1347; EC 7.2.1.1): MBM09_RS05560 (WP_238675854.1, 214 aa)
- NqrE, Na+-transporting NADH:ubiquinone oxidoreductase, subunit NqrE (COG2209; EC 7.2.1.1): MBM09_RS05565 (WP_238675855.1, 240 aa)
- NqrF, Na+-transporting NADH:ubiquinone oxidoreductase, subunit NqrF (COG2871; EC 7.2.1.1): MBM09_RS05570 (WP_238675856.1, 435 aa)
Not found in this genome: NqrM (COG2991)
